Lipid metabolism > fatty acid biosynthesis > endoplasmic reticulum-localized fatty acid elongase (FAE) system > fatty acid elongation complex > enoyl-CoA reductase (ECR)
Selaginella moellendorffii, MapMan bin assignment (PLAZA 5.0)

Identifier: 5.1.6.1.3
Parent bin: Lipid metabolism > fatty acid biosynthesis > endoplasmic reticulum-localized fatty acid elongase (FAE) system > fatty acid elongation complex

Genes assigned to this bin (1):
- SMO111G0037
